AMP biosynthesis via salvage pathway in Physeter macrocephalus

Class: Purine metabolism. Proteins placed by automatic annotation (unreviewed entries).

Sub-pathway: AMP from adenine
Step 1 of 1: adenine phosphoribosyltransferase (EC 2.4.2.7). Genes: APRT (A0A2Y9SPZ6)
  AMP + diphosphate = 5-phospho-alpha-D-ribose 1-diphosphate + adenine [RHEA:16609]

Sub-pathway: AMP from adenosine
Step 1 of 1: adenosine kinase (EC 2.7.1.20). Genes: ADK (A0A2Y9TA20)
  adenosine + ATP = AMP + ADP + H(+) [RHEA:20824]
